L-phenylalanine degradation in Fluviispira sanaruensis

Class: Amino-acid degradation. Proteins placed by automatic annotation (unreviewed entries).

Other members. Genes: JCM31447_26840 (A0A4P2VPS1)
